Organism: Ceyx cyanopectus. Proteins placed by automatic annotation (unreviewed entries).

Sub-pathway: acetoacetate and fumarate from L-phenylalanine
Step 2 of 6: tyrosine transaminase (EC 2.6.1.5); aromatic-amino-acid transaminase (EC 2.6.1.57). Genes: Tat (CEYCYA_R00148, A0A7L4NAM5)
  L-tyrosine + 2-oxoglutarate = 3-(4-hydroxyphenyl)pyruvate + L-glutamate [RHEA:15093]
Step 4 of 6: homogentisate 1,2-dioxygenase (EC 1.13.11.5). Genes: Hgd (CEYCYA_R10199, A0A7L4NK64)
  homogentisate + O2 = 4-maleylacetoacetate + H(+) [RHEA:15449]
Step 5 of 6: maleylacetoacetate isomerase (EC 5.2.1.2); glutathione transferase (EC 2.5.1.18). Genes: Gstz1 (CEYCYA_R11243, A0A7L4NJU8)
  4-maleylacetoacetate = 4-fumarylacetoacetate [RHEA:14817]
  RX + glutathione = an S-substituted glutathione + a halide anion + H(+) [RHEA:16437]
Step 6 of 6: fumarylacetoacetase (EC 3.7.1.2). Genes: Fah (CEYCYA_R05819, A0A7L4NLN7)
  4-fumarylacetoacetate + H2O = acetoacetate + fumarate + H(+) [RHEA:10244]

Pathway: L-phenylalanine degradation (amino-acid degradation) in Ceyx cyanopectus.
